Organism: Arabidopsis thaliana
Source: MapMan bin assignment (MapMan store resource 532)

Genes assigned to this bin (1):
- BETA-UP (beta-ureidopropionase)

MapMan bin: Nucleotide metabolism > pyrimidines > catabolism > beta-ureidopropionase (PYD3)
Identifier: 6.2.4.5
Parent bin: Nucleotide metabolism > pyrimidines > catabolism
